FAD biosynthesis in Candidatus Methylopumilus planktonicus

Class: Cofactor biosynthesis. Proteins placed by automatic annotation (unreviewed entries).

Sub-pathway: FAD from FMN
Step 1 of 1: FAD synthase (EC 2.7.7.2); riboflavin kinase (EC 2.7.1.26). Genes: ribF (BN1208_0329, A0A0D6EVC0)
  FMN + ATP + H(+) = FAD + diphosphate [RHEA:17237]
  riboflavin + ATP = FMN + ADP + H(+) [RHEA:14357]
